MapMan bin: Lipid metabolism > glycerolipid biosynthesis > phosphatidylethanolamine > extramitochondrial phosphatidylserine decarboxylation pathway
Species: Schrenkiella parvula
Database: MapMan bin assignment (PLAZA 5.0)
Identifier: 5.2.4.2
Parent bin: Lipid metabolism > glycerolipid biosynthesis > phosphatidylethanolamine
Child terms with annotated genes: Lipid metabolism > glycerolipid biosynthesis > phosphatidylethanolamine > extramitochondrial phosphatidylserine decarboxylation pathway > phosphatidylserine decarboxylase (1)

Lipid metabolism > glycerolipid biosynthesis > phosphatidylethanolamine > extramitochondrial phosphatidylserine decarboxylation pathway > phosphatidylserine decarboxylase (1):
- Sp6g18920
